Nucleotide Metabolism in Arcticibacter svalbardensis MN12 7
Subsystem of EMBL GEMs Arcticibacter svalbardensis MN12 7, a genome-scale metabolic model of Arcticibacter svalbardensis MN12 7. It holds 4 reactions and 4 genes.
The model file names no subsystems; reactions are grouped by the subsystem or pathway that their identifiers have in BiGG, VMH, KEGG or MetaCyc, so a group may be only a fragment of its pathway.

1. Adenylate kinase (Inorganic triphosphate), EC 2.7.4.3
   AMP + Inorganic triphosphate <=> ADP + Diphosphate  (cytosol)
   Genes: WP_016197553.1

2. CMP deaminase, EC 3.5.4.12
   CMP + H+ + H2O => Ammonium + UMP  (cytosol)
   Genes: WP_016196993.1

3. CTP synthase  NH3, EC 6.3.4.2
   ATP + Ammonium + UTP => ADP + CTP + 2 H+ + Phosphate  (cytosol)
   Genes: WP_016196892.1

4. 5-Methylcytosine aminohydrolase, EC 3.5.4.1
   H+ + H2O + 5-Methylcytosine <=> Ammonium + Thymine  (cytosol)
   Genes: WP_016195339.1